mRNA decay by 3' to 5' exoribonuclease

Organism: Dictyostelium discoideum
Source: Reactome R-DDI-429958; GO: nuclear-transcribed mRNA catabolic process, deadenylation-dependent decay (GO:0000288)

Inferred computationally, by protein orthology, from the curated human pathway; names of forms and residue numbers follow that pathway's proteins.

Part of: Deadenylation-dependent mRNA decay

References, PMID: 19239894, 11283721, 14749774, 16141059, 17245413, 15475613

Steps:

Step 1: Exosome Complex hydrolyzes mRNA by 3' to 5' exoribonuclease digestion
Equation: H2O + mature mRNA (eukaryotic, capped and deadenylated) => CMP + capped oligoribonucleotide + AMP + GMP + UMP
Compartment: cytosol
Enzyme or catalyst: Exosome:SKI complex, 3'-5'-RNA exonuclease activity (active unit: DIS3 (DDB_G0293614)) (EC 3.1.13)
Where:
  CMP = cytidine 5'-monophosphate(2-)
  GMP = guanosine 5'-monophosphate(2-)
  UMP = uridine 5'-monophosphate(2-)
  Exosome:SKI complex = complex of Exosome Complex, SKI complex, HBS1
  Exosome Complex = complex of EXOSC1 (DDB_G0285377), EXOSC3, Exosome Ring Hexamer, DIS3 (DDB_G0293614), EXOSC2 (DDB_G0291310)
  Exosome Ring Hexamer = complex of EXOSC9 (DDB_G0271100), EXOSC4 (DDB_G0291328), EXOSC6 (DDB_G0271396), EXOSC8 (DDB_G0292692)(1-276), EXOSC5 (DDB_G0284053), EXOSC7
  SKI complex = complex of SKIV2L (DDB_G0277211), DG1091, 2 skic8
References, PMID: 17545563, 19239894, 11283721, 14749774, 19060886, 16141059, 17245413, 15475613, 15231747, 17174896, 19225159

Participating genes (14): DDB_G0271100, DDB_G0271396, DDB_G0277211, DDB_G0284053, DDB_G0285377, DDB_G0291310, DDB_G0291328, DDB_G0292692, DDB_G0293614, DG1091, HBS1, exosc3, exosc7, skic8